MapMan bin: Multi-process regulation > phosphatidylinositol and inositol phosphate system > phosphatidylinositol 3,5-bisphosphate signalling > phosphatidylinositol 3,5-bisphosphate biosynthesis scaffold protein (VAC14)
Species: Glycine max
Database: MapMan bin assignment (MapMan store resource 533)
Identifier: 27.6.3.2
Parent bin: Multi-process regulation > phosphatidylinositol and inositol phosphate system > phosphatidylinositol 3,5-bisphosphate signalling

Genes assigned to this bin (4):
glyma.08g045800, LOC100791693, LOC100812004, LOC100813929
